Regulon: Medtr4g121110 targets
Species: Medicago truncatula
Database: PlantRegMap
Method: promoter motif matches that lie in conserved elements or pass the FunTFBS conservation filter

Targets with a functional binding site (FunTFBS) (26):
Medtr3g023320 Medtr5g046440 Medtr0006s0210 Medtr2g012533 Medtr6g464540 Medtr6g023805 Medtr3g067300 Medtr3g086740 Medtr8g102650 Medtr8g083240 Medtr2g042173 Medtr2g021540 Medtr4g072030 Medtr2g042177 Medtr1g084020 Medtr5g013390 Medtr2g018530 Medtr0349s0020 Medtr2g096520 Medtr4g034790 Medtr0176s0080 Medtr2g022380 Medtr1g017870 Medtr1g052685 Medtr7g065050
Medtr4g081030

Targets with a motif in a conserved element (272):
Medtr1g046680, Medtr6g007713, Medtr4g089005, Medtr3g105210, Medtr7g094400, Medtr4g107140, Medtr5g488180, Medtr5g046750, Medtr6g477820, Medtr6g086300, Medtr7g108210, Medtr1g051810, Medtr7g113480, Medtr2g065540, Medtr2g021810, Medtr1g009570, Medtr2g064470, Medtr3g010100, Medtr1g070265, Medtr5g091650, Medtr4g082980, Medtr8g007210, Medtr5g088590, Medtr1g088260, Medtr8g039410,
Medtr7g026600, Medtr0303s0010, Medtr7g087460, Medtr0026s0160, Medtr2g022960, Medtr1g008765, Medtr4g114930, Medtr5g017600, Medtr5g092930, Medtr3g032790, Medtr6g015280, Medtr4g021780, Medtr7g094410, Medtr4g076070, Medtr8g099250, Medtr1g093650, Medtr1g081560, Medtr4g023250, Medtr1g040585, Medtr6g034205, Medtr2g105210, Medtr1g028710, Medtr4g101970, Medtr3g072890, Medtr8g045710,
Medtr3g070050, Medtr7g091350, Medtr1g096430, Medtr7g068810, Medtr7g011040, Medtr4g134580, Medtr4g071000, Medtr5g068830, Medtr1g031110, Medtr1g025570, Medtr1g072310, Medtr7g058760, Medtr2g015260, Medtr4g007700, Medtr4g011920, Medtr5g017210, Medtr1g050328, Medtr4g103540, Medtr1g086490, Medtr3g466250, Medtr7g085690, Medtr5g088090, Medtr8g104240, Medtr2g044570, Medtr6g040060,
Medtr3g077240, Medtr0400s0010, Medtr7g117550, Medtr1g094890, Medtr2g020020, Medtr2g097910, Medtr6g046500, Medtr2g105760, Medtr2g005900, Medtr6g075040, Medtr5g021100, Medtr1g068580, Medtr5g088140, Medtr4g011110, Medtr5g092360, Medtr7g089690, Medtr4g119390, Medtr8g058580, Medtr5g011410, Medtr5g020810, Medtr6g463330, Medtr4g005050, Medtr4g102620, Medtr6g083320, Medtr1g041265,
Medtr8g030800, Medtr8g064950, Medtr4g125490, Medtr2g068920, Medtr4g120270, Medtr4g111925, Medtr1g028700, Medtr8g027425, Medtr5g024240, Medtr3g110385, Medtr3g078520, Medtr0046s0180, Medtr0027s0120, Medtr3g461430, Medtr3g113800, Medtr1g015460, Medtr3g078320, Medtr7g021270, Medtr4g116465, Medtr7g110140, Medtr5g076505, Medtr2g084520, Medtr5g076180, Medtr2g021510, Medtr8g102350,
Medtr5g088100, Medtr3g070850, Medtr1g097580, Medtr8g089435, Medtr5g088170, Medtr7g081015, Medtr0024s0040, Medtr3g114040, Medtr4g133942, Medtr4g124300, Medtr2g025290, Medtr1g080475, Medtr1g036420, Medtr0482s0010, Medtr8g068855, Medtr7g082533, Medtr7g092840, Medtr1g053900, Medtr4g126350, Medtr2g097650, Medtr8g040150, Medtr3g080070, Medtr1g034960, Medtr4g132967, Medtr7g407120,
Medtr2g027110, Medtr0292s0020, Medtr1g063350, Medtr5g013730, Medtr5g025560, Medtr3g090090, Medtr1g106630, Medtr7g405730, Medtr4g057210, Medtr1g058000, Medtr0373s0010, Medtr5g018160, Medtr2g082190, Medtr1g108690, Medtr1g061850, Medtr2g076240, Medtr3g065410, Medtr5g020720, Medtr7g096160, Medtr5g023610, Medtr7g077410, Medtr1g106000, Medtr4g131630, Medtr4g123490, Medtr2g028340,
Medtr7g103680, Medtr3g013660, Medtr4g101680, Medtr3g048280, Medtr2g449870, Medtr7g114900, Medtr2g072160, Medtr5g022440, Medtr3g461470, Medtr2g034150, Medtr3g106710, Medtr1g018090, Medtr4g071010, Medtr3g067875, Medtr4g128210, Medtr1g043240, Medtr1g040775, Medtr7g104540, Medtr6g009320, Medtr6g088520, Medtr6g029260, Medtr4g035590, Medtr1g044225, Medtr4g065017, Medtr5g072330,
Medtr1g116270, Medtr4g087480, Medtr4g085860, Medtr6g045107, Medtr5g088040, Medtr5g028590, Medtr7g052240, Medtr7g104410, Medtr7g062430, Medtr5g079570, Medtr8g022110, Medtr4g115930, Medtr3g080550, Medtr3g070860, Medtr1g023975, Medtr5g064150, Medtr8g069400, Medtr7g088880, Medtr2g077990, Medtr6g005650, Medtr7g091850, Medtr4g117460, Medtr4g033435, Medtr1g098925, Medtr3g080090,
Medtr5g066190, Medtr8g019250, Medtr8g044040, Medtr7g094900, Medtr2g426080, Medtr7g093510, Medtr6g084750, Medtr4g120400, Medtr8g092890, Medtr8g102160, Medtr7g112730, Medtr7g108250, Medtr5g088620, Medtr5g008705, Medtr7g071120, Medtr7g406770, Medtr4g083410, Medtr7g106050, Medtr2g061740, Medtr0432s0030, Medtr3g115640, Medtr7g026620, Medtr1g064620, Medtr7g406760, Medtr4g094748,
Medtr4g073830, Medtr4g113525, Medtr1g108790, Medtr8g098415, Medtr3g084000, Medtr7g064810, Medtr3g079770, Medtr7g087110, Medtr3g053480, Medtr3g061390, Medtr8g040160, Medtr1g007195, Medtr2g087530, Medtr6g007717, Medtr7g088210, Medtr2g031770, Medtr7g113090, Medtr0198s0030, Medtr4g113485, Medtr2g450080, Medtr1g087310, Medtr7g035310
